Pathway: Propanoate metabolism - Brachybacterium saurashtrense
KEGG pathway bsau00640
Organism: Brachybacterium saurashtrense (Prokaryotes > Bacteria > Actinomycetota > Brachybacterium)
Derived from the reference map by orthology, which does not show that the pathway is active here.
Class: Metabolism > Carbohydrate metabolism

## Reactions
- Propanoyl-CoA <=> Propenoyl-CoA. Propanoyl-CoA + Oxygen <=> Propenoyl-CoA + Hydrogen peroxide (R12356, EC 1.3.3.6). Catalysed by acyl-CoA oxidase: DWV08_09235.
- 3-Oxopropanoate => Acetyl-CoA. 3-Oxopropanoate + CoA + NAD+ <=> Acetyl-CoA + CO2 + NADH + H+ (R00705, EC 1.2.1.18, 1.2.1.27). Catalysed by malonate-semialdehyde dehydrogenase (acetylating) / methylmalonate-semialdehyde dehydrogenase: mmsA (DWV08_14550).
- 3-Oxopropanoate => Acetyl-CoA. 3-Oxopropanoate + CoA + NADP+ <=> Acetyl-CoA + CO2 + NADPH + H+ (R00706, EC 1.2.1.18). Catalysed by malonate-semialdehyde dehydrogenase (acetylating) / methylmalonate-semialdehyde dehydrogenase: mmsA.
- Propanoyl-CoA => (S)-Methylmalonyl-CoA. ATP + Propanoyl-CoA + HCO3- <=> ADP + Orthophosphate + (S)-Methylmalonyl-CoA (R01859, EC 6.4.1.3). Catalysed by acetyl-CoA/propionyl-CoA/long-chain acyl-CoA carboxylase, biotin carboxylase, biotin carboxyl carrier protein: DWV08_08025; propionyl-CoA/long-chain acyl-CoA carboxylase carboxyl transferase subunit: DWV08_08005.
- Oxaloacetate + Propanoyl-CoA <=> 2-Methylcitrate. 2-Methylcitrate + CoA <=> Propanoyl-CoA + Oxaloacetate + H2O (R00931, EC 2.3.3.5). Catalysed by 2-methylcitrate synthase: DWV08_03255.
- 2-Methylcitrate => (Z)-But-2-ene-1,2,3-tricarboxylate. 2-Methylcitrate <=> (Z)-But-2-ene-1,2,3-tricarboxylate + H2O (R04424, EC 4.2.1.79). Catalysed by 2-methylcitrate dehydratase: DWV08_03265.
- Propanoyl-CoA <=> Propionyladenylate. Propionyladenylate + CoA <=> AMP + Propanoyl-CoA (R00926, EC 6.2.1.1). Catalysed by acetyl-CoA synthetase: acs (DWV08_11100), acs (DWV08_03575).
- Propionyladenylate <=> Propanoate. ATP + Propanoate <=> Diphosphate + Propionyladenylate (R01354, EC 6.2.1.1). Catalysed by acetyl-CoA synthetase: acs.
- Propanoyl phosphate <=> Propanoyl-CoA. Propanoyl-CoA + Orthophosphate <=> Propanoyl phosphate + CoA (R00921, EC 2.3.1.8). Catalysed by phosphate acetyltransferase: DWV08_01650.
- 2-Oxobutanoate <=> Propanoyl-CoA. 2-Oxobutanoate + CoA <=> Propanoyl-CoA + Formate (R06987, EC 2.3.1.54). Catalysed by formate C-acetyltransferase: DWV08_02855.
- Thiamin diphosphate + 2-Oxobutanoate => 2-(alpha-Hydroxypropyl)thiamine diphosphate. 2-Oxobutanoate + Thiamin diphosphate <=> 2-(alpha-Hydroxypropyl)thiamine diphosphate + CO2 (R10996, EC 1.2.4.4). Catalysed by 2-oxoisovalerate dehydrogenase E1 component subunit alpha: DWV08_14345, DWV08_10495; 2-oxoisovalerate dehydrogenase E1 component subunit beta: DWV08_14350, DWV08_10490.
- 2-(alpha-Hydroxypropyl)thiamine diphosphate + Enzyme N6-(lipoyl)lysine <=> Enzyme N6-(S-propyldihydrolipoyl)lysine + Thiamin diphosphate (R10997, EC 1.2.4.4). Catalysed by 2-oxoisovalerate dehydrogenase E1 component subunit alpha: DWV08_14345, DWV08_10495; 2-oxoisovalerate dehydrogenase E1 component subunit beta: DWV08_14350, DWV08_10490.
- Enzyme N6-(S-propyldihydrolipoyl)lysine => Enzyme N6-(dihydrolipoyl)lysine + Propanoyl-CoA. Propanoyl-CoA + Enzyme N6-(dihydrolipoyl)lysine <=> CoA + Enzyme N6-(S-propyldihydrolipoyl)lysine (R10998, EC 2.3.1.168). Catalysed by 2-oxoisovalerate dehydrogenase E2 component (dihydrolipoyl transacylase): DWV08_14355, DWV08_10485.
- Enzyme N6-(dihydrolipoyl)lysine => Enzyme N6-(lipoyl)lysine. Enzyme N6-(dihydrolipoyl)lysine + NAD+ <=> Enzyme N6-(lipoyl)lysine + NADH + H+ (R07618, EC 1.8.1.4). Catalysed by dihydrolipoyl dehydrogenase: lpdA (DWV08_05705).
- Propanoate <=> Propanoyl phosphate. ATP + Propanoate <=> ADP + Propanoyl phosphate (R01353, EC 2.7.2.1). Catalysed by acetate kinase: DWV08_01645.
- Propenoyl-CoA => Propanoyl-CoA. Propanoyl-CoA + NADP+ <=> Propenoyl-CoA + NADPH + H+ (R00919, EC 1.3.1.-). Catalysed by acrylyl-CoA reductase (NADPH): DWV08_00790.
- Acetyl-CoA => Malonyl-CoA. ATP + Acetyl-CoA + HCO3- <=> ADP + Orthophosphate + Malonyl-CoA (R00742, EC 6.4.1.2). Catalysed by acetyl-CoA/propionyl-CoA/long-chain acyl-CoA carboxylase, biotin carboxylase, biotin carboxyl carrier protein: DWV08_08025.
- (S)-Methylmalonate semialdehyde => Propanoyl-CoA. (S)-Methylmalonate semialdehyde + CoA + NAD+ <=> Propanoyl-CoA + CO2 + NADH + H+ (R00935, EC 1.2.1.27). Catalysed by malonate-semialdehyde dehydrogenase (acetylating) / methylmalonate-semialdehyde dehydrogenase: mmsA.
- Succinate <=> Succinyl-CoA. ATP + Succinate + CoA <=> ADP + Orthophosphate + Succinyl-CoA (R00405, EC 6.2.1.5). Catalysed by succinyl-CoA synthetase alpha subunit: DWV08_01810; succinyl-CoA synthetase beta subunit: DWV08_01805.
- 2-Hydroxybutanoic acid <=> 2-Oxobutanoate. 2-Hydroxybutanoic acid + NAD+ <=> 2-Oxobutanoate + NADH + H+ (R01000, EC 1.1.1.27). Catalysed by L-lactate dehydrogenase: DWV08_11560.
- Hydroxyacetone => Propane-1,2-diol. Propane-1,2-diol + NAD+ <=> Hydroxyacetone + NADH + H+ (R10717, EC 1.1.1.6). Catalysed by glycerol dehydrogenase: DWV08_13285.
- (S)-Lactaldehyde <=> Methylglyoxal. (S)-Lactaldehyde + NAD+ <=> Methylglyoxal + NADH + H+ (R10715, EC 1.1.1.6). Catalysed by glycerol dehydrogenase: DWV08_13285.

## Modules complete in this genome
- Methylcitrate cycle (M00982)
